One subsystem of Gut microbiome atlas model msp_1002, a genome-scale metabolic model of unclassified Ruminococcaceae (metagenomic species pangenome msp_1002): 3 reactions.
The model file names no subsystems; reactions are grouped by the subsystem or pathway that their identifiers have in BiGG, VMH, KEGG or MetaCyc, so a group may be only a fragment of its pathway.

1. rxn01203, EC 4.1.2.-
   2,4-Dihydroxyhept-2-enedioate → Pyruvate + 4-Oxobutanoate  (cytosol)

2. 3-(4-Hydroxyphenyl)pyruvate keto-enol-isomerase, EC 5.3.2.1
   4-Hydroxy-enol-phenylpyruvate → p-hydroxyphenylpyruvate  (cytosol)

3. 3,4-Dihydroxyphenylethyleneglycol:NAD+ oxidoreductase, EC 1.1.1.1
   NADH + H+ + 3,4-Dihydroxymandelaldehyde → NAD + 3,4-Dihydroxyphenylethyleneglycol  (cytosol)

Subsystem: Tyrosine metabolism